MapMan bin: Cell wall organisation > cellulose > cellulose synthase complex (CSC)
Species: Daucus carota
Database: MapMan bin assignment (PLAZA 5.0)
Identifier: 21.1.1
Parent bin: Cell wall organisation > cellulose
Child terms with annotated genes: Cell wall organisation > cellulose > cellulose synthase complex (CSC) > CSC components (14); Cell wall organisation > cellulose > cellulose synthase complex (CSC) > CSC assembly (1); Cell wall organisation > cellulose > cellulose synthase complex (CSC) > CSC trafficking (4); Cell wall organisation > cellulose > cellulose synthase complex (CSC) > microtubule-dependent CSC insertion (13); Cell wall organisation > cellulose > cellulose synthase complex (CSC) > secondary cell wall CSC (3)

Cell wall organisation > cellulose > cellulose synthase complex (CSC) > CSC components (14):
- DCAR_001144
- DCAR_005199
- DCAR_022315
- DCAR_029673
- DCAR_022313
- DCAR_001518
- DCAR_018305
- DCAR_003360
- DCAR_006225
- DCAR_003266
- DCAR_029792
- DCAR_022316
- DCAR_022397
- DCAR_012579

Cell wall organisation > cellulose > cellulose synthase complex (CSC) > CSC assembly (1):
- DCAR_013601

Cell wall organisation > cellulose > cellulose synthase complex (CSC) > CSC trafficking (4):
DCAR_014668, DCAR_018029, DCAR_022614, DCAR_006604

Cell wall organisation > cellulose > cellulose synthase complex (CSC) > microtubule-dependent CSC insertion (13):
- DCAR_011203
- DCAR_025751
- DCAR_021568
- DCAR_019424
- DCAR_019442
- DCAR_025750
- DCAR_011497
- DCAR_014379
- DCAR_006507
- DCAR_025741
- DCAR_012783
- DCAR_016486
- DCAR_021684

Cell wall organisation > cellulose > cellulose synthase complex (CSC) > secondary cell wall CSC (3):
- DCAR_012870
- DCAR_007049
- DCAR_001362
